A KEGG organism pathway
Organism: Neorhizobium petrolearium (Prokaryotes > Bacteria > Alphaproteobacteria > Neorhizobium)
Genes are placed on KEGG's reference pathway by orthology. The organism may not use every step.

[Reactions]
- 4,5-Dihydroxyphthalate => 3,4-Dihydroxybenzoate. 4,5-Dihydroxyphthalate <=> 3,4-Dihydroxybenzoate + CO2 (R01635, EC 4.1.1.55). Catalysed by 4,5-dihydroxyphthalate decarboxylase: QEO92_28675.
- 3,4-Dihydroxybenzoate => 3-Carboxy-cis,cis-muconate. 3,4-Dihydroxybenzoate + Oxygen <=> 3-Carboxy-cis,cis-muconate (R01631, EC 1.13.11.3). Catalysed by protocatechuate 3,4-dioxygenase, alpha subunit: pcaG (QEO92_29870); protocatechuate 3,4-dioxygenase, beta subunit: pcaH (QEO92_29865).
- 4-Hydroxyphthalate => 3-Hydroxybenzoate. 4-Hydroxyphthalate <=> 3-Hydroxybenzoate + CO2 (R05375, EC 4.1.1.55). Catalysed by 4,5-dihydroxyphthalate decarboxylase: QEO92_28675.

[Compounds on the reference map, across all species]
Catechol; 3,4-Dihydroxybenzoate; 3-Hydroxybenzoate; Salicylate; 3-Carboxy-cis,cis-muconate; 3-(2-Hydroxyphenyl)propanoate; Indanone; Phthalate; Dihydrocoumarin; Naphthalene-1,2-diol; 2-Carboxybenzaldehyde; Phenanthrene-3,4-diol; 1-Hydroxy-2-naphthoate; 3,4-Dihydroxyphthalate; 4,5-Dihydroxyphthalate; (+)-cis-3,4-Dihydrophenanthrene-3,4-diol; 4-Carboxy-2-hydroxymuconate semialdehyde; cis-4,5-Dihydroxycyclohexa-1(6),2-diene-1,2-dicarboxylate; (3S,4R)-3,4-Dihydroxycyclohexa-1,5-diene-1,4-dicarboxylate; Terephthalate; 4-Hydroxyphthalate; Fluoren-9-ol; Fluoren-9-one; Benzo[a]pyrene; Fluorene; 3,4-Dihydroxyfluorene; 2-Hydroxy-4-(1-oxo-1,3-dihydro-2H-inden-2-ylidene)-but-2-enoic acid; 2-Formyl-1-indanone; 3-Hydroxy-1-indanone; (+)-(3S,4R)-cis-3,4-Dihydroxy-3,4-dihydrofluorene; 3,4-Dihydroxy-3,4-dihydro-9-fluorenone; 4-Hydroxy-9-fluorenone; 1,2-Dihydroxyfluorene; 2-Hydroxy-4-(2-oxo-1,3-dihydro-2H-inden-1-ylidene)but-2-enoic acid; 1-Formyl-2-indanone; 2-Indanone; 3-Isochromanone; Phenanthrene; 2-Hydroxy-2H-benzo[h]chromene-2-carboxylate; cis-4-(1'-Hydroxynaphth-2'-yl)-2-oxobut-3-enoate; 1-Hydroxy-2-naphthaldehyde; trans-9(S),10(S)-Dihydrodiolphenanthrene; Phenanthrene-9,10-oxide; 9-Hydroxyphenanthrene; Phenanthrene-1,2-oxide; 1-Phenanthrol; 1-Methoxyphenanthrene; Anthracene; Pyrene; 1-Hydroxypyrene; (3Z)-4-(2-Carboxyphenyl)-2-oxobut-3-enoate; Anthracene-cis-1,2-dihydrodiol; 1,2-Anthracenediol; Anthracene-9,10-dihydrodiol; 9,10-Dihydroxyanthracene; Anthraquinone; 1-Methoxy-2-hydroxyanthracene; 3-(2-Carboxyvinyl)naphthalene-2-carboxylic acid; 4-(3-Hydroxy-2-naphthyl)-2-oxobut-3-enoic acid; 6,7-Benzocoumarin; 3-Hydroxy-2-naphthoate; 2,3-Dihydroxynaphthalene; 3-[6-(Carboxymethylene)cyclohexa-2,4-dien-1-ylidene]-2-oxopropanate; 1,2-Dihydrophthalic acid; 1-Hydro-1,1a-dihydroxy-9-fluorenone; 2,3-Dihydroxy-2'-carboxybiphenyl; 2-Hydroxy-6-oxo-6-(2-carboxyphenyl)-hexa-2,4-dienoate; cis-4,5-Dihydroxy-4,5-dihydropyrene; 4,5-Dihydroxypyrene; Pyrene-4,5-dione; Phenanthrene-4,5-dicarboxylate; Phenanthrene-4-carboxylate; Pyrene-4,5-oxide; trans-4,5-Dihydroxy-4,5-dihydropyrene; cis-3,4-Phenanthrenedihydrodiol-4-carboxylate; Pyrene-1,6-dione; Pyrene-1,8-dione; 1-Methoxypyrene; 1,6-Dimethoxypyrene; 1-Hydroxy-6-methoxypyrene; 1-Methoxypyrene-6,7-oxide; 1,6-Dihydroxypyrene; 1,8-Dihydroxypyrene; 1-Hydroxypyrene-6,7-oxide; 1-Hydroxypyrene-7,8-oxide; Pyrene-1,2-oxide; 1-Pyrenylsulfate; Benzo[a]pyrene-cis-4,5-dihydrodiol; cis-4-(7-Hydroxtpyren-8-yl)-2-oxobut-3-enoate; cis-4-(8-Hydroxypyren-7-yl)-2-oxobut-3-enoate; 7,8-Dihydropyrene-8-carboxylate; 7,8-Dihydropyrene-7-carboxylate; Benzo[a]pyrene-cis-7,8-dihydrodiol; Benzo[a]pyrene-cis-9,10-dihydrodiol; 4,5-Chrysenedicarboxylate; 9,10-Dihydroxybenzo[a]pyrene; 4,5-Dihydroxybenzo[a]pyrene; 11,12-Dihydroxybenzo[a]pyrene; 10-Oxabenzo[def]chrysen-9-one; 5-Chrysenecarboxylate; 4-Chrysenecarboxylate; Benzo[a]pyrene-cis-11,12-dihydrodiol; Benzo[a]pyrene-trans-11,12-dihydrodiol; Benzo[a]pyrene-11,12-epoxide; Phthalate 3,4-cis-dihydrodiol; 4-(2-Hydroxyethoxycarbonyl)benzoate; Poly(ethylene terephthalate)

This pathway is Polycyclic aromatic hydrocarbon degradation - Neorhizobium petrolearium.
KEGG pathway npm00624
Class: Metabolism > Xenobiotics biodegradation and metabolism

[Related pathways]
- Benzoate degradation; Naphthalene degradation
